Pathway: Other glycan degradation - Rathayibacter toxicus WAC3373
KEGG pathway rtc00511
Organism: Rathayibacter toxicus WAC3373 (Prokaryotes > Bacteria > Actinomycetota > Rathayibacter)
The steps and any description are KEGG's general ones. This genome's genes are matched to them by orthology.
Class: Metabolism > Glycan biosynthesis and metabolism

Genes:
* APU90_08590: alpha-mannosidase [K01191; EC 3.2.1.24]
